One subsystem of EMBL GEMs Thalassospira xiamenensis M 5 DSM 17429, a genome-scale metabolic model of Thalassospira xiamenensis M 5 DSM 17429: 46 reactions and 24 genes.
The model file names no subsystems; reactions are grouped by the subsystem or pathway that their identifiers have in BiGG, VMH, KEGG or MetaCyc, so a group may be only a fragment of its pathway.

1. KDO(2)-lipid IV A transport via ABC system (periplasm to extracellular)
   ATP [cytosol] + H2O [cytosol] + KDO(2)-lipid IV(A) [periplasm] → ADP [cytosol] + H+ [cytosol] + Phosphate [cytosol] + KDO(2)-lipid IV(A) [extracellular space]

2. 3-deoxy -D-manno-octulosonic -acid 8-phosphate synthase, EC 2.5.1.55
   D-Arabinose 5-phosphate + H2O + Phosphoenolpyruvate → 3-Deoxy-D-manno-octulosonate 8-phosphate + Phosphate  (cytosol)
   Genes: WP_040060843.1

3. 3-deoxy-manno-octulosonate-8-phosphatase, EC 3.1.3.45
   H2O + 3-Deoxy-D-manno-octulosonate 8-phosphate → 3-Deoxy-D-manno-2-octulosonate + Phosphate  (cytosol)

4. 3-deoxy-manno-octulosonate cytidylyltransferase, EC 2.7.7.38
   CTP + 3-Deoxy-D-manno-2-octulosonate → CMP-3-deoxy-D-manno-octulosonate + Diphosphate  (cytosol)
   Genes: WP_007088802.1

5. 3-deoxy-D-manno-octulosonic acid transferase, EC 2.4.99.12
   CMP-3-deoxy-D-manno-octulosonate + 2,3,2'3'-Tetrakis(beta-hydroxymyristoyl)-D-glucosaminyl-1,6-beta-D-glucosamine 1,4'-bisphosphate → CMP + H+ + KDO-lipid IV(A)  (cytosol)
   Genes: WP_007091222.1

6. 3-deoxy-D-manno-octulosonic acid transferase, EC 2.4.99.13
   CMP-3-deoxy-D-manno-octulosonate + KDO-lipid IV(A) → CMP + H+ + KDO(2)-lipid IV(A)  (cytosol)
   Genes: WP_007091222.1

7. Endotoxin Synthesis (lauroyl transferase), EC 2.3.1.241
   Dodecanoyl-ACP (n-C12:0ACP) + KDO(2)-lipid IV(A) → Acyl carrier protein + KDO(2)-lipid IV(A) with laurate  (cytosol)

8. UDP-N-acetylglucosamine acyltransferase, EC 2.3.1.129
   (R)-3-Hydroxytetradecanoyl-[acyl-carrier protein] + UDP-N-acetyl-D-glucosamine ⇌ Acyl carrier protein + UDP-3-O-(3-hydroxytetradecanoyl)-N-acetylglucosamine  (cytosol)
   Genes: WP_007089443.1 or (WP_007089443.1 and WP_007090351.1)

9. UDP-3-O-acetylglucosamine deacetylase, EC 3.5.1.108
   H2O + UDP-3-O-(3-hydroxytetradecanoyl)-N-acetylglucosamine → Acetate + UDP-3-O-(3-hydroxytetradecanoyl)-D-glucosamine  (cytosol)
   Genes: WP_007089767.1

10. UDP-3-O-(3-hydroxymyristoyl)glucosamine acyltransferase, EC 2.3.1.191
   (R)-3-Hydroxytetradecanoyl-[acyl-carrier protein] + UDP-3-O-(3-hydroxytetradecanoyl)-D-glucosamine → Acyl carrier protein + H+ + UDP-2,3-bis(3-hydroxytetradecanoyl)glucosamine  (cytosol)
   Genes: WP_007089441.1

11. Lipid A disaccaride synthase, EC 2.4.1.182
   2,3-Bis(3-hydroxytetradecanoyl)-beta-D-glucosaminyl 1-phosphate + UDP-2,3-bis(3-hydroxytetradecanoyl)glucosamine → H+ + Lipid A Disaccharide + UDP  (cytosol)
   Genes: WP_007089445.1

12. Tetraacyldisaccharide 4'kinase, EC 2.7.1.130
   ATP + Lipid A Disaccharide → ADP + H+ + 2,3,2'3'-Tetrakis(beta-hydroxymyristoyl)-D-glucosaminyl-1,6-beta-D-glucosamine 1,4'-bisphosphate  (cytosol)
   Genes: WP_007091223.1

13. UDP-sugar hydrolase, EC 3.6.1.54
   H2O + UDP-2,3-bis(3-hydroxytetradecanoyl)glucosamine → 2 H+ + 2,3-Bis(3-hydroxytetradecanoyl)-beta-D-glucosaminyl 1-phosphate + UMP  (cytosol)
   Genes: WP_007091217.1

14. Endotoxin Synthesis (myristoyl transferase), EC 2.3.1.243
   KDO(2)-lipid IV(A) with laurate + Myristoyl-ACP (n-C14:0ACP) → Acyl carrier protein + KDO(2)-lipid (A)  (cytosol)
   Genes: WP_007091224.1

15. Heptosyltransferase I (LPS core synthesis), EC 2.4
   ADP-L-glycero-D-manno-heptose + KDO(2)-lipid (A) → ADP + H+ + Heptosyl-kdo2-lipidA  (cytosol)

16. Heptosyltransferase II (LPS core synthesis), EC 2
   ADP-L-glycero-D-manno-heptose + Heptosyl-kdo2-lipidA → ADP + H+ + Heptosyl-heptosyl-kdo2-lipidA  (cytosol)
   Genes: WP_007088696.1

17. Glucosyltransferase (LPS core synthesis) (glucosyl-(1->4Hep1)-heptosyl-(1->3)-heptosyl-(1->5)-kdo2-lipidA)
   Heptosyl-heptosyl-kdo2-lipidA + UDPglucose → H+ + UDP + Glucosyl-heptosyl-heptosyl-kdo2-lipidA  (cytosol)

18. Heptosyltransferase (LPS core synthesis) (heptosyl-(1->3Hep2)-glucosyl-(1->4Hep1)-heptosyl-(1->3)-heptosyl-(1->5)-kdo2-lipidA)
   ADP-L-glycero-D-manno-heptose + Glucosyl-heptosyl-heptosyl-kdo2-lipidA → ADP + H+ + Heptosyl-glucosyl-heptosyl-heptosyl-kdo2-lipidA  (cytosol)

19. Geobacter metallireucens modelified lipid A transport via ABC system (periplasm)
   ATP [cytosol] + H2O [cytosol] + Heptosyl-glucosyl-heptosyl-heptosyl-kdo2-lipidA [cytosol] → ADP [cytosol] + H+ [cytosol] + Phosphate [cytosol] + Heptosyl-glucosyl-heptosyl-heptosyl-kdo2-lipidA [periplasm]
   Genes: WP_007091220.1

20. 4-amino-4-deoxy-L-arabinotransferase (LPS lipid A modification, periplasmic face of membrane))
   Undecaprenyl phosphate-4-amino-4-deoxy-L-arabinose + Heptosyl-glucosyl-heptosyl-heptosyl-kdo2-lipidA → Undecaprenyl phosphate + 4-Amino-4-deoxy-L-arabinose modified core oligosaccharide lipid A (G. metallireducens, variant 1)  (periplasm)

21. G. metallireducens core lipid A transport via ABC system (periplasm to extracellular)
   ATP [cytosol] + H2O [cytosol] + 4-Amino-4-deoxy-L-arabinose modified core oligosaccharide lipid A (G. metallireducens, variant 1) [periplasm] → ADP [cytosol] + H+ [cytosol] + Phosphate [cytosol] + 4-Amino-4-deoxy-L-arabinose modified core oligosaccharide lipid A (G. metallireducens, variant 1) [extracellular space]

22. Undecaprenyl phosphate transport (cytoplasm to periplasm)
   Undecaprenyl phosphate [periplasm] → Undecaprenyl phosphate [cytosol]

23. LPS heptose kinase I (LPS core synthesis)
   ATP + Heptosyl-heptosyl-kdo2-lipidA → ADP + H+ + Phospho-heptosyl-heptosyl-kdo2-lipidA  (cytosol)

24. Heptosyltransferase III (LPS core synthesis)
   ADP-L-glycero-D-manno-heptose + Phospho-heptosyl-heptosyl-kdo2-lipidA → ADP + H+ + Heptosyl-phospho-heptosyl-heptosyl-kdo2-lipidA  (cytosol)
   Genes: WP_007092419.1

25. LPS heptose kinase II (LPS core synthesis)
   ATP + Heptosyl-phospho-heptosyl-heptosyl-kdo2-lipidA → ADP + H+ + Phospho-heptosyl-phospho-heptosyl-heptosyl-kdo2-lipidA  (cytosol)

26. 3-deoxy-D-manno-octulosonic acid transferase III (LPS core biosynthesis)
   CMP-3-deoxy-D-manno-octulosonate + Phospho-heptosyl-phospho-heptosyl-heptosyl-kdo2-lipidA → CMP + H+ + Kdo-phospho-heptosyl-phospho-heptosyl-heptosyl-kdo2-lipidA  (cytosol)

27. Rhamnosyltransferase I (LPS core biosynthesis)
   DTDP-L-rhamnose + Kdo-phospho-heptosyl-phospho-heptosyl-heptosyl-kdo2-lipidA → DTDP + H+ + Inner core oligosaccharide lipid A (E coli)  (cytosol)

28. Glucosyltransferase I (LPS core synthesis)
   Inner core oligosaccharide lipid A (E coli) + UDPglucose → Glucosyl-inner core oligosaccharide lipid A + H+ + UDP  (cytosol)
   Genes: WP_007089939.1

29. Galactosyltransferase I (LPS core synthesis)
   Glucosyl-inner core oligosaccharide lipid A + UDPglucose → Galactosyl-glucosyl-inner core oligosaccharide lipid A + H+ + UDP  (cytosol)

30. Glucosyltransferase II (LPS core synthesis)
   Galactosyl-glucosyl-inner core oligosaccharide lipid A + UDPglucose → Glucosyl-galactosyl-glucosyl-inner core oligosaccharide lipid A + H+ + UDP  (cytosol)

31. Glucosyltransferase III (LPS core synthesis)
   Glucosyl-galactosyl-glucosyl-inner core oligosaccharide lipid A + UDPglucose → Glucosyl-glucosyl-galactosyl-glucosyl-inner core oligosaccharide lipid A + H+ + UDP  (cytosol)
   Genes: WP_007090235.1

32. Heptosyltransferase IV (LPS core synthesis), EC 2.4.1.56
   ADP-L-glycero-D-manno-heptose + Glucosyl-glucosyl-galactosyl-glucosyl-inner core oligosaccharide lipid A → ADP + Core oligosaccharide lipid A + H+  (cytosol)

33. Core oligosaccharide lipid A transport via ABC system (periplasm)
   ATP [cytosol] + Core oligosaccharide lipid A [cytosol] + H2O [cytosol] → ADP [cytosol] + H+ [cytosol] + Phosphate [cytosol] + Core oligosaccharide lipid A [periplasm]
   Genes: WP_007089090.1 or WP_037990143.1

34. Core oligosaccharide lipid A transport via vector (periplasm to extracellular)
   Core oligosaccharide lipid A [periplasm] → Core oligosaccharide lipid A [extracellular space]

35. Lipid A transport via ABC system (periplasm)
   ATP [cytosol] + H2O [cytosol] + KDO(2)-lipid (A) [cytosol] → ADP [cytosol] + H+ [cytosol] + Phosphate [cytosol] + KDO(2)-lipid (A) [periplasm]
   Genes: WP_007089090.1 or WP_007091220.1 or WP_037990143.1

36. Phosphoethanolamine transferase (c-C16:1)
   KDO(2)-lipid (A) + Phosphatidylethanolamine (dihexadec-9enoyl, n-C16:1) → 1,2-Diacyl-sn-glycerol (dihexadec-9-enoyl, n-C16:1) + Phosphoethanolamine KDO(2)-lipid (A)  (periplasm)
   Genes: WP_040060714.1

37. Phosphoethanolamine lipid A transport via vector (periplasm to extracellular)
   Phosphoethanolamine KDO(2)-lipid (A) [periplasm] → Phosphoethanolamine KDO(2)-lipid (A) [extracellular space]

38. Phosphoethanolamine transferase (c-C16:1)
   KDO(2)-lipid (A) + Phosphatidylethanolamine (dioctadec-11-enoyl, n-C18:1) → 1,2-Diacyl-sn-glycerol (dioctadec-11-enoyl, n-C18:1) + Phosphoethanolamine KDO(2)-lipid (A)  (periplasm)
   Genes: WP_040060714.1

39. Sedoheptulose 7-phosphate isomerase, EC 5.3.1.28
   Sedoheptulose 7-phosphate → D-Glycero-D-manno-heptose 7-phosphate  (cytosol)
   Genes: WP_007088383.1 or WP_007089337.1

40. D-glycero-D-manno-heptose 7-phosphate kinase
   ATP + D-Glycero-D-manno-heptose 7-phosphate → ADP + D-Glycero-D-manno-heptose 1,7-bisphosphate + H+  (cytosol)
   Genes: WP_007088384.1

41. D-glycero-D-manno-heptose 1,7-bisphosphate phosphatase
   D-Glycero-D-manno-heptose 1,7-bisphosphate + H2O → D-Glycero-D-manno-heptose 1-phosphate + Phosphate  (cytosol)
   Genes: WP_007092120.1

42. D-glycero-D-manno-hepose 1-phosphate adenyltransferase, EC 2.7.7.70
   ATP + D-Glycero-D-manno-heptose 1-phosphate + H+ → ADP-D-glycero-D-manno-heptose + Diphosphate  (cytosol)
   Genes: WP_007088384.1

43. ADP-D-glycero-D-manno-heptose epimerase, EC 5.1.3.20
   ADP-D-glycero-D-manno-heptose → ADP-L-glycero-D-manno-heptose  (cytosol)
   Genes: WP_007090090.1

44. UDP-glucuronate C-4'' decarboxylase, EC 1.1.1.305
   Nicotinamide adenine dinucleotide + UDP-D-glucuronate → CO2 + Nicotinamide adenine dinucleotide - reduced + UDP-4-keto-pyranose  (cytosol)

45. UDP-4''-ketopentose:UDP-4-amino-4-deoxy-L-arabinose aminotransferase, EC 2.6.1.87
   L-Glutamate + UDP-4-keto-pyranose ⇌ 2-Oxoglutarate + Uridine 5''-diphospho-{beta}-4-deoxy-4-amino-L-arabinose  (cytosol)

46. Transport (cytoplasm to periplasm)
   Undecaprenyl phosphate-4-amino-4-deoxy-L-arabinose [cytosol] → Undecaprenyl phosphate-4-amino-4-deoxy-L-arabinose [periplasm]

Subsystem: Lipopolysaccharide Biosynthesis / Recycling